Organism: Lobosporangium transversale. Proteins placed by automatic annotation (unreviewed entries).

Sub-pathway: GMP from XMP (L-Gln route)
Step 1 of 1: GMP synthase (glutamine-hydrolyzing) (EC 6.3.5.2). Genes: BCR41DRAFT_397350 (A0A1Y2GLW6)
  XMP + L-glutamine + ATP + H2O = GMP + L-glutamate + AMP + diphosphate + 2 H(+) [RHEA:11680]

Pathway: GMP biosynthesis (purine metabolism) in Lobosporangium transversale.
